Organism: Dothistroma septosporum NZE10. Proteins placed by automatic annotation (unreviewed entries).

Sub-pathway: thiamine diphosphate from thiamine
Step 1 of 1: thiamine diphosphokinase (EC 2.7.6.2). Genes: DOTSEDRAFT_85972 (N1PWY2)
  thiamine + ATP = thiamine diphosphate + AMP + H(+) [RHEA:11576]

Sub-pathway: thiamine phosphate from 4-amino-2-methyl-5-diphosphomethylpyrimidine and 4-methyl-5-(2-phosphoethyl)-thiazole
Step 1 of 1: thiamine phosphate synthase (EC 2.5.1.3); hydroxyethylthiazole kinase (EC 2.7.1.50). Genes: DOTSEDRAFT_171476 (N1PR21)
  4-methyl-5-(2-phosphooxyethyl)-thiazole + 4-amino-2-methyl-5-(diphosphooxymethyl)pyrimidine + H(+) = thiamine phosphate + diphosphate [RHEA:22328]
  2-[(2R,5Z)-2-carboxy-4-methylthiazol-5(2H)-ylidene]ethyl phosphate + 4-amino-2-methyl-5-(diphosphooxymethyl)pyrimidine + 2 H(+) = thiamine phosphate + CO2 + diphosphate [RHEA:47844]
  2-(2-carboxy-4-methylthiazol-5-yl)ethyl phosphate + 4-amino-2-methyl-5-(diphosphooxymethyl)pyrimidine + 2 H(+) = thiamine phosphate + CO2 + diphosphate [RHEA:47848]
  5-(2-hydroxyethyl)-4-methylthiazole + ATP = 4-methyl-5-(2-phosphooxyethyl)-thiazole + ADP + H(+) [RHEA:24212]

Not placed at a step:
Member. Genes: DOTSEDRAFT_126784 (N1PVQ3), DOTSEDRAFT_167885 (N1PXR3)
  N(6)-(pyridoxal phosphate)-L-lysyl-[4-amino-5-hydroxymethyl-2-methylpyrimidine phosphate synthase] + L-histidyl-[4-amino-5-hydroxymethyl-2-methylpyrimidine phosphate synthase] + 2 Fe(3+) + 4 H2O = L-lysyl-[4-amino-5-hydroxymethyl-2-methylpyrimidine phosphate synthase] + (2S)-2-amino-5-hydroxy-4-oxopentanoyl-[4-amino-5-hydroxymethyl-2-methylpyrimidine phosphate synthase] + 4-amino-2-methyl-5-(phosphooxymethyl)pyrimidine + 3-oxopropanoate + 2 Fe(2+) + 2 H(+) [RHEA:65756]

Pathway: thiamine diphosphate biosynthesis (cofactor biosynthesis) in Dothistroma septosporum NZE10.
